MapMan bin: Lipid metabolism > lipid droplet-associated activities > dehydrogenase (STEROLEOSIN/SLO/HSD)
Species: Solanum tuberosum
Database: MapMan bin assignment (PLAZA 5.0)
Identifier: 5.9.4
Parent bin: Lipid metabolism > lipid droplet-associated activities

Genes assigned to this bin (5):
- LOC102588345 (11-beta-hydroxysteroid dehydrogenase 1B-like)
- LOC102602596 (11-beta-hydroxysteroid dehydrogenase 1B-like)
- PGSC0003DMG400026485
- PGSC0003DMG400042259
- PGSC0003DMG402010803
